Glycerol degradation via glycerol kinase pathway in Flavobacterium segetis

Class: Polyol metabolism. Proteins placed by automatic annotation (unreviewed entries).

Sub-pathway: sn-glycerol 3-phosphate from glycerol
Step 1 of 1: glycerol kinase (EC 2.7.1.30). Genes: glpK (SAMN05444396_104213, A0A1M5GWV2)
  glycerol + ATP = sn-glycerol 3-phosphate + ADP + H(+) [RHEA:21644]
